Arginine degradation

Organism: Chondrus crispus
Source: Plant Reactome R-CCR-1119289; GO: obsolete L-arginine catabolic process to proline via ornithine (GO:0010121)

Inferred computationally, by protein orthology, from the curated rice pathway; names of forms and residue numbers follow that pathway's proteins.

Parent pathway: Amino acid biosynthesis

Steps (the source gives no order):

Step 1. Conversion of ornithine to glutamate g-semialdehyde
Reaction: L-Orn + 2OG => L-Glu5S + L-Glu
Location: mitochondrial matrix
Catalyst: CHC_T00002893001, L-ornithine transaminase activity (EC 2.6.1.13)
Where:
  L-Orn = L-ornithinium(1+)
  2OG = 2-oxoglutarate(2-)
  L-Glu5S = L-glutamic 5-semialdehyde zwitterion
  L-Glu = L-glutamate(1-)

Step 2. Conversion of P5C to L-Pro
Reaction: 1PYR-5COOH + NAD(P)H + H+ => L-Pro + NAD(P)+
Location: cytosol
Catalyst: CHC_T00001376001, pyrroline-5-carboxylate reductase activity (EC 1.5.1.2)
Where:
  1PYR-5COOH = (S)-1-pyrroline-5-carboxylate
  L-Pro = L-proline zwitterion

Genes (2): CHC_T00001376001, CHC_T00002893001